CSK
Organism: Homo sapiens
Evidence: text mining, prediction, high-throughput screens or automatic expansion of pathway diagrams; not curated as such by hand
Identifier: P41240
Protein name: Tyrosine-protein kinase CSK

Text-mined or predicted regulation:
1. Transcription factors without a cited paper, each regulates transcription of CSK: ARID3A, BCL6, ELF1, FLI1, HSF1, KLF1, KLF5, MAF, MAX, MEF2B, MYB, MYC, MYCN, NEUROD1, NFKB1, NFKB2, PAX5, RARA, RBPJ, RELA, RXRA, SMAD1, SREBF2, STAT1, STAT3, TBX21, ZKSCAN1, ZNF207 [ReMap, DoRothEA confidence D]; BCL11A, EBF1, MEF2A, POU2F2 [ENCODE-proximal, ReMap, DoRothEA confidence D]; BHLHE40, CTCFL [HOCOMOCO, JASPAR, ReMap, DoRothEA confidence C]; CEBPA [ARACNe-GTEx, PAZAR, DoRothEA confidence D]; CTCF [HOCOMOCO, PAZAR, ReMap, DoRothEA confidence B]; EGR1, ETS1, FOXA1, FOXP1, HNF4A, MITF, PRDM14, RUNX1, VDR [PAZAR, DoRothEA confidence D]; ESR1 [HOCOMOCO, PAZAR, DoRothEA confidence C]; LYL1, MAZ, TCF3 [ARACNe-GTEx, ReMap, DoRothEA confidence C]; MEF2C [ENCODE-proximal]; SPI1 [ARACNe-GTEx, ENCODE-proximal, PAZAR, DoRothEA confidence D]; TFAP2C [JASPAR, PAZAR, DoRothEA confidence C]
2. Phosphorylation at Tyr416 by CSK [RLIMS-P; PMID 7515063]